Organism: Alishewanella aestuarii B11. Proteins placed by automatic annotation (unreviewed entries).

Sub-pathway: glycine from L-serine
Step 1 of 1: glycine hydroxymethyltransferase (EC 2.1.2.1). Genes: glyA (AEST_10740, J2IFM8)
  (6R)-5,10-methylene-5,6,7,8-tetrahydrofolate + glycine + H2O = (6S)-5,6,7,8-tetrahydrofolate + L-serine [RHEA:15481]

Pathway: glycine biosynthesis (amino-acid biosynthesis) in Alishewanella aestuarii B11.
